Organism: Saccharothrix texasensis. Proteins placed by automatic annotation (unreviewed entries).

Member: thymidylate synthase (FAD) (EC 2.1.1.148). Genes: thyX (EDD40_6251, A0A3N1HEW9)
  dUMP + (6R)-5,10-methylene-5,6,7,8-tetrahydrofolate + NADPH + H(+) = dTMP + (6S)-5,6,7,8-tetrahydrofolate + NADP(+) [RHEA:29043]

Pathway: dTTP biosynthesis (pyrimidine metabolism) in Saccharothrix texasensis.
